# Lipid metabolism > glycerolipid biosynthesis > phosphatidylserine

Organism: Lonicera japonica
Source: MapMan bin assignment (PLAZA 5.0)

Lipid metabolism > glycerolipid biosynthesis > phosphatidylserine > base-exchange pathway (1):
Lj6A750T93

Identifier: 5.2.6
Parent bin: Lipid metabolism > glycerolipid biosynthesis
Child terms with annotated genes: Lipid metabolism > glycerolipid biosynthesis > phosphatidylserine > base-exchange pathway (1)
